A KEGG organism pathway
Organism: Dorea longicatena (Prokaryotes > Bacteria > Clostridia > Dorea)
Projected from a reference pathway through KEGG orthologs, so not all of it need apply to this organism.

## Reaction sequence 1
Step 1: L-Aspartate => 4-Phospho-L-aspartate. ATP + L-Aspartate <=> ADP + 4-Phospho-L-aspartate (R00480, EC 2.7.2.4). Catalysed by aspartate kinase: K5I24_01410, K5I24_04295.
Step 2: 4-Phospho-L-aspartate => L-Aspartate 4-semialdehyde. L-Aspartate 4-semialdehyde + Orthophosphate + NADP+ <=> 4-Phospho-L-aspartate + NADPH + H+ (R02291, EC 1.2.1.11). Catalysed by aspartate-semialdehyde dehydrogenase: asd (K5I24_00470).
Step 3: L-Aspartate 4-semialdehyde => (2S,4S)-4-Hydroxy-2,3,4,5-tetrahydrodipicolinate. L-Aspartate 4-semialdehyde + Pyruvate <=> (2S,4S)-4-Hydroxy-2,3,4,5-tetrahydrodipicolinate + H2O (R10147, EC 4.3.3.7). Catalysed by 4-hydroxy-tetrahydrodipicolinate synthase: dapA (K5I24_04335), dapA (K5I24_14345).
Step 4: (2S,4S)-4-Hydroxy-2,3,4,5-tetrahydrodipicolinate => 2,3,4,5-Tetrahydrodipicolinate. 2,3,4,5-Tetrahydrodipicolinate + NAD+ + H2O <=> (2S,4S)-4-Hydroxy-2,3,4,5-tetrahydrodipicolinate + NADH + H+ (R04198, EC 1.17.1.8). Catalysed by 4-hydroxy-tetrahydrodipicolinate reductase: dapB (K5I24_04330), dapB (K5I24_05340). Alternatively: 2,3,4,5-Tetrahydrodipicolinate + NADP+ + H2O <=> (2S,4S)-4-Hydroxy-2,3,4,5-tetrahydrodipicolinate + NADPH + H+ (R04199, EC 1.17.1.8). Catalysed by 4-hydroxy-tetrahydrodipicolinate reductase: dapB.
Step 5: 2,3,4,5-Tetrahydrodipicolinate <=> LL-2,6-Diaminoheptanedioate. LL-2,6-Diaminoheptanedioate + 2-Oxoglutarate <=> 2,3,4,5-Tetrahydrodipicolinate + L-Glutamate + H2O (R07613, EC 2.6.1.83). Catalysed by LL-diaminopimelate aminotransferase: K5I24_14075.
Step 6: LL-2,6-Diaminoheptanedioate <=> meso-2,6-Diaminoheptanedioate (R02735, EC 5.1.1.7). Catalysed by diaminopimelate epimerase: dapF (K5I24_14070), dapF (K5I24_15775).
Step 7: meso-2,6-Diaminoheptanedioate => L-Lysine. meso-2,6-Diaminoheptanedioate <=> L-Lysine + CO2 (R00451, EC 4.1.1.20). Catalysed by diaminopimelate decarboxylase: K5I24_02085.

## Further reactions
N-Succinyl-2-L-amino-6-oxoheptanedioate <=> N-Succinyl-LL-2,6-diaminoheptanedioate. N-Succinyl-LL-2,6-diaminoheptanedioate + 2-Oxoglutarate <=> N-Succinyl-2-L-amino-6-oxoheptanedioate + L-Glutamate (R04475, EC 2.6.1.17). Catalysed by acetylornithine/N-succinyldiaminopimelate aminotransferase: K5I24_01165, K5I24_16140.
L-2-Amino-6-oxoheptanedioate <=> meso-2,6-Diaminoheptanedioate. meso-2,6-Diaminoheptanedioate + NADP+ + H2O <=> L-2-Amino-6-oxoheptanedioate + Ammonia + NADPH + H+ (R02755, EC 1.4.1.16). Catalysed by diaminopimelate dehydrogenase: K5I24_05490.
meso-2,6-Diaminoheptanedioate => UDP-N-acetylmuramoyl-L-alanyl-gamma-D-glutamyl-meso-2,6-diaminopimelate. ATP + UDP-N-acetylmuramoyl-L-alanyl-D-glutamate + meso-2,6-Diaminoheptanedioate <=> ADP + Orthophosphate + UDP-N-acetylmuramoyl-L-alanyl-gamma-D-glutamyl-meso-2,6-diaminopimelate (R02788, EC 6.3.2.13). Catalysed by UDP-N-acetylmuramoyl-L-alanyl-D-glutamate--2,6-diaminopimelate ligase: K5I24_14845.
UDP-N-acetylmuramoyl-L-alanyl-gamma-D-glutamyl-meso-2,6-diaminopimelate => UDP-N-acetylmuramoyl-L-alanyl-D-glutamyl-6-carboxy-L-lysyl-D-alanyl-D-alanine. ATP + UDP-N-acetylmuramoyl-L-alanyl-gamma-D-glutamyl-meso-2,6-diaminopimelate + D-Alanyl-D-alanine <=> ADP + Orthophosphate + UDP-N-acetylmuramoyl-L-alanyl-D-glutamyl-6-carboxy-L-lysyl-D-alanyl-D-alanine (R04617, EC 6.3.2.10). Catalysed by UDP-N-acetylmuramoyl-tripeptide--D-alanyl-D-alanine ligase: K5I24_08760.
L-Homoserine <=> L-Aspartate 4-semialdehyde. L-Homoserine + NAD+ <=> L-Aspartate 4-semialdehyde + NADH + H+ (R01773, EC 1.1.1.3). Catalysed by homoserine dehydrogenase: K5I24_03315, K5I24_04300.
L-Homoserine <=> L-Aspartate 4-semialdehyde. L-Homoserine + NADP+ <=> L-Aspartate 4-semialdehyde + NADPH + H+ (R01775, EC 1.1.1.3). Catalysed by homoserine dehydrogenase: K5I24_03315, K5I24_04300.

The pathway described above: Lysine biosynthesis - Dorea longicatena
KEGG pathway dlo00300
Class: Metabolism > Amino acid metabolism

## Modules complete in this genome
Lysine biosynthesis, DAP dehydrogenase pathway, aspartate => lysine (M00526)
Lysine biosynthesis, DAP aminotransferase pathway, aspartate => lysine (M00527)
